A KEGG organism pathway
Organism: Capra hircus (goat) (Eukaryotes > Animals > Mammals > Artiodactyla)
Projected from a reference pathway through KEGG orthologs, so not all of it need apply to this organism.

Interactions and regulation (reference wiring, genes placed by orthology):
Key: -> activation, -| inhibition, => induced expression, =| repressed expression, --- binding, -+- dissociation, ..> indirect effect, -/- lost interaction, ... state change.
PTH -> PTH1R
PTH1R -> 102188874 [GNAS]/108633189 [GNAS]
102188874 [GNAS]/108633189 [GNAS] -> ADCY6/ADCY9
ADCY6/ADCY9 -> 3',5'-Cyclic AMP
3',5'-Cyclic AMP -> PRKACB/PRKACA
PRKACB/PRKACA -> TRPV5 (phosphorylation)
Calcitriol --- VDR
VDR => TRPV5; CALB1; SLC8A2/SLC8A3/SLC8A1
Estradiol-17beta --- ESR1
ESR1 => TRPV5; CALB1; ATP2B3 group (ATP2B3, ATP2B1, ATP2B2, 102176524 [ATP2B]); SLC8A2/SLC8A3/SLC8A1
RAB11A --- TRPV5
TRPV5 --- RAB11A
KL -> ATP1A3 group (ATP1A3, ATP1A1, ATP1B1, ATP1B4, ATP1B3, ATP1B2, FXYD2, 102186069 [ATP1A], 102186539 [ATP1A], 108633809 [ATP1B])
ATP1A3 group -> SLC8A2/SLC8A3/SLC8A1 (indirect effect)
102177186 [KLK1_2] -> BDKRB2
BDKRB2 -> 102189950 [GNAQ]
102189950 [GNAQ] -> PLCB2 group (PLCB2, PLCB4, PLCB1, PLCB3)
PLCB2 group -> Diacylglycerol
Diacylglycerol -> PRKCA/PRKCB/PRKCG
PRKCA/PRKCB/PRKCG -> TRPV5 (phosphorylation)
KL -> TRPV5
Calcium cation --- CALB1
Calcium cation -+- CALB1

Genes:
102177186: kallikrein-1 [K01325; EC 3.4.21.35]
DNM3 (102177079): dynamin-3 isoform X6 [K01528; EC 3.6.5.5]
DNM1 (102189492): dynamin-1 isoform X1 [K01528; EC 3.6.5.5]
FXYD2 (102187334): sodium/potassium-transporting ATPase subunit gamma isoform X1 [K01538]
ATP1A3 (102179588): sodium/potassium-transporting ATPase subunit alpha-3 isoform X1 [K01539; EC 7.2.2.13]
ATP1A1 (102183561): sodium/potassium-transporting ATPase subunit alpha-1 [K01539; EC 7.2.2.13]
102186069: sodium/potassium-transporting ATPase subunit alpha-4 isoform X1 [K01539; EC 7.2.2.13]
102186539: sodium/potassium-transporting ATPase subunit alpha-2 [K01539; EC 7.2.2.13]
ATP1B1 (102168373): sodium/potassium-transporting ATPase subunit beta-1 [K01540]
ATP1B4 (102183405): protein ATP1B4 isoform X1 [K01540]
ATP1B3 (102188357): sodium/potassium-transporting ATPase subunit beta-3 [K01540]
ATP1B2 (102191649): sodium/potassium-transporting ATPase subunit beta-2 [K01540]
108633809: sodium/potassium-transporting ATPase subunit beta-3 [K01540]
PRKCA (102180890): protein kinase C alpha type [K02677; EC 2.7.11.13]
BDKRB2 (102187899): B2 bradykinin receptor [K03916]
PRKACB (102168790): cAMP-dependent protein kinase catalytic subunit beta isoform X1 [K04345; EC 2.7.11.11]
PRKACA (102173379): cAMP-dependent protein kinase catalytic subunit alpha [K04345; EC 2.7.11.11]
PTH1R (102183924): parathyroid hormone/parathyroid hormone-related peptide receptor isoform X1 [K04585]
102188874: guanine nucleotide-binding protein G(s) subunit alpha [K04632]
108633189: guanine nucleotide-binding protein G(s) subunit alpha [K04632]
102189950: guanine nucleotide-binding protein G(q) subunit alpha [K04634]
CLTA (102182223): clathrin light chain A isoform X1 [K04644]
CLTB (102181028): clathrin light chain B isoform X1 [K04645]
CLTC (102191456): clathrin heavy chain 1 isoform X2 [K04646]
TRPV5 (102180917): transient receptor potential cation channel subfamily V member 5 [K04974]
PTH (102168368): parathyroid hormone isoform X2 [K05261]
SLC8A2 (102171644): sodium/calcium exchanger 2 [K05849]
SLC8A3 (102177443): sodium/calcium exchanger 3 isoform X1 [K05849]
SLC8A1 (102181964): sodium/calcium exchanger 1 isoform X1 [K05849]
ATP2B3 (102168898): LOW QUALITY PROTEIN: plasma membrane calcium-transporting ATPase 3 [K05850; EC 7.2.2.10]
ATP2B1 (102174093): plasma membrane calcium-transporting ATPase 1 isoform X1 [K05850; EC 7.2.2.10]
102176524: plasma membrane calcium-transporting ATPase 4 isoform X1 [K05850; EC 7.2.2.10]
ATP2B2 (102187815): LOW QUALITY PROTEIN: plasma membrane calcium-transporting ATPase 2 [K05850; EC 7.2.2.10]
PLCB2 (102169966): 1-phosphatidylinositol 4,5-bisphosphate phosphodiesterase beta-2 isoform X1 [K05858; EC 3.1.4.11]
PLCB4 (102180505): 1-phosphatidylinositol 4,5-bisphosphate phosphodiesterase beta-4 isoform X1 [K05858; EC 3.1.4.11]
PLCB1 (102188148): 1-phosphatidylinositol 4,5-bisphosphate phosphodiesterase beta-1 isoform X1 [K05858; EC 3.1.4.11]
PLCB3 (102189653): 1-phosphatidylinositol 4,5-bisphosphate phosphodiesterase beta-3 [K05858; EC 3.1.4.11]
RAB11A (102188223): ras-related protein Rab-11A [K07904]
ADCY6 (102169557): adenylate cyclase type 6 [K08046; EC 4.6.1.1]
ADCY9 (102188104): adenylate cyclase type 9 [K08049; EC 4.6.1.1]
VDR (102177594): vitamin D3 receptor [K08539]
ESR1 (102189484): estrogen receptor isoform X1 [K08550]
AP2A2 (102175945): AP-2 complex subunit alpha-2 isoform X1 [K11824]
AP2A1 (102185213): AP-2 complex subunit alpha-1 isoform X1 [K11824]
AP2B1 (102172093): AP-2 complex subunit beta isoform X1 [K11825]
AP2M1 (102184947): AP-2 complex subunit mu isoform X3 [K11826]
AP2S1 (102176994): AP-2 complex subunit sigma [K11827]
KL (102186879): klotho [K14756; EC 3.2.1.31]
CALB1 (102191539): calbindin [K14757]
PRKCB (102172114): protein kinase C beta type isoform X2 [K19662; EC 2.7.11.13]
PRKCG (102175984): protein kinase C gamma type [K19663; EC 2.7.11.13]
DNM2 (102190402): dynamin-2 isoform X1 [K23484; EC 3.6.5.5]

The pathway described above: Endocrine and other factor-regulated calcium reabsorption - Capra hircus (goat)
KEGG pathway chx04961
Class: Organismal Systems > Excretory system

Calcium (Ca2+) is essential for numerous physiological functions including intracellular signalling processes, neuronal excitability, muscle contraction and bone formation. Therefore, its homeostasis is finely maintained through the coordination of intestinal absorption, renal reabsorption, and bone resorption. In kidney, the late part of the distal convoluted tubule (DCT) and the connecting tubule (CNT) are the site of active Ca2+ transport and precisely regulate Ca2+ reabsorption. Following Ca2+ entry through TRPV5, Ca2+ bound to calbindin-D28K diffuses to the basolateral side, where it is extruded into the blood compartment through NCX1 and to a lesser extent PMCA1b. In the urinary compartment, both klotho and tissue kallikrein (TK) increase the apical abundance of TRPV5. In the blood compartment, PTH, 1,25(OH)2D3 and estrogen increase the transcription and protein expression of the luminal Ca2+ channels, calbindins, and the extrusion systems.
